Chorismate biosynthesis in Lactococcus allomyrinae

Class: Metabolic intermediate biosynthesis. Proteins placed by automatic annotation (unreviewed entries).

Sub-pathway: chorismate from D-erythrose 4-phosphate and phosphoenolpyruvate
Step 1 of 7: 3-deoxy-7-phosphoheptulonate synthase (EC 2.5.1.54). Genes: D7I46_08170 (A0A387BB18)
  D-erythrose 4-phosphate + phosphoenolpyruvate + H2O = 7-phospho-2-dehydro-3-deoxy-D-arabino-heptonate + phosphate [RHEA:14717]
Step 2 of 7: 3-dehydroquinate synthase (EC 4.2.3.4). Genes: aroB (D7I46_06620, A0A387BI54)
  7-phospho-2-dehydro-3-deoxy-D-arabino-heptonate = 3-dehydroquinate + phosphate [RHEA:21968]
Step 3 of 7: 3-dehydroquinate dehydratase (EC 4.2.1.10). Genes: aroD (D7I46_06070, A0A387BA20)
  3-dehydroquinate = 3-dehydroshikimate + H2O [RHEA:21096]
Step 4 of 7: shikimate dehydrogenase (NADP(+)) (EC 1.1.1.25). Genes: aroE (D7I46_06625, A0A387BIE3)
  shikimate + NADP(+) = 3-dehydroshikimate + NADPH + H(+) [RHEA:17737]
Step 5 of 7: shikimate kinase (EC 2.7.1.71). Genes: aroK (D7I46_06505, A0A387BEU5)
  shikimate + ATP = 3-phosphoshikimate + ADP + H(+) [RHEA:13121]
Step 6 of 7: 3-phosphoshikimate 1-carboxyvinyltransferase (EC 2.5.1.19). Genes: aroA (D7I46_06515, A0A387BI33)
  3-phosphoshikimate + phosphoenolpyruvate = 5-O-(1-carboxyvinyl)-3-phosphoshikimate + phosphate [RHEA:21256]
Step 7 of 7: chorismate synthase (EC 4.2.3.5). Genes: aroC (D7I46_06580, A0A387BE25)
  5-O-(1-carboxyvinyl)-3-phosphoshikimate = chorismate + phosphate [RHEA:21020]
